Siroheme biosynthesis in Thermodesulfitimonas autotrophica

Class: Porphyrin-containing compound metabolism. Proteins placed by automatic annotation (unreviewed entries).

Sub-pathway: sirohydrochlorin from precorrin-2
Step 1 of 1: precorrin-2 dehydrogenase (EC 1.3.1.76). Genes: EDD75_0949 (A0A3N5BLS4)
  precorrin-2 + NAD(+) = sirohydrochlorin + NADH + 2 H(+) [RHEA:15613]
